Chorismate biosynthesis in Darwinula stevensoni

Class: Metabolic intermediate biosynthesis. Proteins placed by automatic annotation (unreviewed entries).

Sub-pathway: chorismate from D-erythrose 4-phosphate and phosphoenolpyruvate
Step 6 of 7: 3-phosphoshikimate 1-carboxyvinyltransferase (EC 2.5.1.19). Genes: DSTB1V02_LOCUS14754 (A0A7R9AJ66), DSTB1V02_LOCUS14366 (A0A7R9FU33)
  3-phosphoshikimate + phosphoenolpyruvate = 5-O-(1-carboxyvinyl)-3-phosphoshikimate + phosphate [RHEA:21256]
Step 7 of 7: chorismate synthase (EC 4.2.3.5). Genes: DSTB1V02_LOCUS13980 (A0A7R9AHQ9), DSTB1V02_LOCUS14659 (A0A7R9AIY6)
  5-O-(1-carboxyvinyl)-3-phosphoshikimate = chorismate + phosphate [RHEA:21020]
